# Pseudocolwellia sp. HL-MZ7

Carbohydrate-active enzymes of this genome, by CAZy family (locus or protein name [GenBank protein]).
Taxonomy ID: 3400627
Lineage: cellular organisms; Bacteria; Pseudomonadati; Pseudomonadota; Gammaproteobacteria; Alteromonadales; Colwelliaceae; Pseudocolwellia; unclassified Pseudocolwellia
Glycoside Hydrolases (GH) in 40 proteins; GlycosylTransferases (GT) in 32 proteins; Polysaccharide Lyases (PL) in 12 proteins; Carbohydrate Esterases (CE) in 4 proteins; Carbohydrate-Binding Modules (CBM) in 15 proteins

GH1 (1): ACPUVN_03045 [XRX24823.1]
GH2 (2): ACPUVN_08185 [XRX25792.1]; ACPUVN_19070 [XRX24157.1]
GH3 (4): ACPUVN_01580 (NagZ) [XRX24543.1]; ACPUVN_10565 [XRX22563.1]; ACPUVN_19110 [XRX24165.1]; ACPUVN_03050 [XRX26089.1]
GH5 (2): ACPUVN_19090 (fragment) [XRX24161.1]; ACPUVN_19095 (fragment) [XRX24162.1]
GH10 (1): ACPUVN_05145 [XRX25223.1]
GH10+CBM22+CBM22+CBM22+CBM22 (1): ACPUVN_04975 [XRX25190.1]
GH13 (1): ACPUVN_18065 [XRX23969.1]
GH23 (2): ACPUVN_16455 [XRX23658.1]; ACPUVN_11995 (MltF) [XRX22824.1]
GH23+CBM50+CBM50+CBM50 (1): ACPUVN_06545 [XRX25484.1]
GH26 (1): ACPUVN_12755 [XRX22961.1]
GH27 (1): ACPUVN_14020 [XRX23194.1]
GH31 (1): ACPUVN_07705 [XRX25703.1]
GH36 (1): ACPUVN_13980 [XRX23186.1]
GH43 (2): ACPUVN_05160 [XRX26101.1]; ACPUVN_05015 [XRX25197.1]
GH43+CBM91 (2): ACPUVN_05100 [XRX25214.1]; ACPUVN_05140 [XRX25222.1]
GH73 (1): ACPUVN_00545 (FlgJ) [XRX24349.1]
GH77 (1): ACPUVN_12255 (MalQ) [XRX22866.1]
GH82 (2): ACPUVN_08165 [XRX25788.1]; ACPUVN_08155 [XRX25786.1]
GH94 (1): ACPUVN_06080 [XRX25394.1]
GH103 (1): ACPUVN_03335 [XRX24877.1]
GH110 (2): ACPUVN_08095 [XRX25774.1]; ACPUVN_08065 [XRX25768.1]
GH150 (2): ACPUVN_08055 (fragment) [XRX25766.1]; ACPUVN_08060 (fragment) [XRX25767.1]
GH166+CE21 (1): ACPUVN_07560 [XRX25675.1]
GHnc (2): ACPUVN_15990 [XRX23571.1]; ACPUVN_12925 [XRX26134.1]
GT1 (1): ACPUVN_02025 [XRX24627.1]
GT2 (6): ACPUVN_09805 [XRX22421.1]; ACPUVN_15085 [XRX23398.1]; ACPUVN_15110 [XRX23403.1]; ACPUVN_05725 [XRX25331.1]; ACPUVN_00810 [XRX24396.1]; ACPUVN_00780 [XRX24390.1]
GT4 (10): ACPUVN_07535 (PelF) [XRX25670.1]; ACPUVN_00785 [XRX24391.1]; ACPUVN_05730 [XRX25332.1]; ACPUVN_05705 (fragment) [XRX25327.1]; ACPUVN_15120 [XRX23405.1]; ACPUVN_15090 [XRX23399.1]; ACPUVN_00325 [XRX24305.1]; ACPUVN_04080 [XRX25016.1]; ACPUVN_15125 [XRX23406.1]; ACPUVN_05715 [XRX25329.1]
GT5 (1): ACPUVN_12010 [XRX22826.1]
GT8 (1): ACPUVN_05700 [XRX25326.1]
GT9 (1): ACPUVN_17455 [XRX23853.1]
GT14 (1): ACPUVN_00790 [XRX24392.1]
GT19 (1): ACPUVN_03725 (LpxB) [XRX26094.1]
GT28 (1): ACPUVN_01005 (MurG) [XRX24434.1]
GT30 (1): ACPUVN_17460 (WaaA) [XRX23854.1]
GT35 (1): ACPUVN_12025 [XRX26124.1]
GT51 (2): ACPUVN_17835 [XRX23924.1]; ACPUVN_13880 (MrcB) [XRX23167.1]
GT81 (1): ACPUVN_18070 [XRX23970.1]
GT84+GH189+GH94 (1): ACPUVN_07015 [XRX25571.1]
GT119 (2): ACPUVN_01000 (FtsW) [XRX24433.1]; ACPUVN_03205 (RodA) [XRX24852.1]
GTnc (1): ACPUVN_06055 [XRX25389.1]
PL6 (2): ACPUVN_13040 [XRX23011.1]; ACPUVN_18220 [XRX23996.1]
PL6+CBMnc+CBM106 (1): ACPUVN_07340 [XRX25633.1]
PL7 (5): ACPUVN_05115 [XRX25217.1]; ACPUVN_05120 [XRX25218.1]; ACPUVN_05310 [XRX25251.1]; ACPUVN_18255 [XRX24003.1]; ACPUVN_18290 [XRX24010.1]
PL17 (1): ACPUVN_18285 [XRX24009.1]
PLnc (1): ACPUVN_18270 [XRX24006.1]
CE4 (1): ACPUVN_02015 (PuuE) [XRX24625.1]
CE9 (1): ACPUVN_16135 (NagA) [XRX23600.1]
CE11 (1): ACPUVN_01035 (LpxC) [XRX24439.1]
CBM16+PL18 (1): ACPUVN_10855 [XRX22615.1]
CBM32+PL7 (1): ACPUVN_05110 [XRX25216.1]
CBM48+GH13 (2): ACPUVN_12030 (GlgX) [XRX22829.1]; ACPUVN_12015 (GlgB) [XRX22827.1]
CBM50 (4): ACPUVN_01870 [XRX24596.1]; ACPUVN_16415 [XRX23650.1]; ACPUVN_14890 [XRX23359.1]; ACPUVN_02800 [XRX24777.1]
CBMnc (1): ACPUVN_12035 [XRX22830.1]